Organism: Oryza sativa ssp. japonica
Source: MapMan bin assignment (PLAZA 5.0)

Genes assigned to this bin (3):
- LOC4330260 (heterodimeric geranylgeranyl pyrophosphate synthase small subunit, chloroplastic)
- LOC4343721 (geranylgeranyl pyrophosphate synthase 7, chloroplastic)
- LOC9272383 (geranylgeranyl pyrophosphate synthase 7, chloroplastic)

MapMan bin: Secondary metabolism > terpenoids > isoprenyl diphosphate biosynthesis > isoprenyl diphosphate synthase (IDS)
Identifier: 9.1.3.3
Parent bin: Secondary metabolism > terpenoids > isoprenyl diphosphate biosynthesis
